EMBL GEMs Filomicrobium insigne CGMCC 1 6497: Citric Acid Cycle
Organism: Filomicrobium insigne CGMCC 1 6497
9 reactions and 10 genes.
The model file names no subsystems; reactions are grouped by the subsystem or pathway that their identifiers have in BiGG, VMH, KEGG or MetaCyc, so a group may be only a fragment of its pathway.

- Coenzyme A + S Succinyldihydrolipoamide → Succinyl-CoA + Dihydrolipoamide in the cytosol. Oxoglutarate dehydrogenase (dihydrolipoamide S-succinyltransferase) (EC 2.3.1.61), encoded by WP_090227434.1.
- ATP + Coenzyme A + Succinate ⇌ ADP + Phosphate + Succinyl-CoA in the cytosol. Succinyl-CoA synthetase (ADP-forming) (EC 6.2.1.5), encoded by (WP_046477228.1 and WP_046477230.1) or (WP_046477230.1 and WP_046477327.1) or (WP_046477230.1 and WP_046478400.1).
- Fumarate + H2O ⇌ L-Malate in the cytosol. Fumarase (EC 4.2.1.2), encoded by WP_046479599.1.
- L-Malate + Nicotinamide adenine dinucleotide ⇌ H+ + Nicotinamide adenine dinucleotide - reduced + Oxaloacetate in the cytosol. Malate dehydrogenase (EC 1.1.1.37), encoded by WP_046477226.1.
- Acetyl-CoA + H2O + Oxaloacetate → Citrate + Coenzyme A + H+ in the cytosol. Citrate synthase (EC 2.3.3.3), encoded by WP_046478758.1.
- Citrate ⇌ Isocitrate in the cytosol. Aconitase (EC 4.2.1.3), encoded by WP_090227439.1.
- Cis-Aconitate + H2O ⇌ Isocitrate in the cytosol. Aconitase (half-reaction B, Isocitrate hydro-lyase) (EC 4.2.1.3), encoded by WP_090227439.1.
- Isocitrate + Nicotinamide adenine dinucleotide phosphate ⇌ 2-Oxoglutarate + CO2 + Nicotinamide adenine dinucleotide phosphate - reduced in the cytosol. Isocitrate dehydrogenase (NADP) (EC 1.1.1.42), encoded by WP_046478516.1.
- Citrate ⇌ Cis-Aconitate + H2O in the cytosol. Aconitase (half-reaction A, Citrate hydro-lyase) (EC 4.2.1.3), encoded by WP_090227439.1.